# RNA processing > RNA 3'-end processing > mRNA polyadenylation > Cleavage and Polyadenylation Specificity Factor (CPSF) complex > phosphatase component Ssu72

Organism: Magnolia biondii
Source: MapMan bin assignment (PLAZA 5.0)

Genes assigned to this bin (2):
- MBI17_g10951_MAGBIO
- MBI17_g45323_MAGBIO

Identifier: 16.3.1.2.10
Parent bin: RNA processing > RNA 3'-end processing > mRNA polyadenylation > Cleavage and Polyadenylation Specificity Factor (CPSF) complex
